# Glycerolipid metabolism - Intestinibaculum porci
KEGG pathway ebm00561
Organism: Intestinibaculum porci (Prokaryotes > Bacteria > other Bacillota > Intestinibaculum)
Derived from the reference map by orthology, which does not show that the pathway is active here.
Only part of this genome's gene assignments is listed here.
Class: Metabolism > Lipid metabolism

## Reactions
1-Acyl-sn-glycerol 3-phosphate => Phosphatidate. Phosphatidate + CoA <=> 1-Acyl-sn-glycerol 3-phosphate + Acyl-CoA (R02241, EC 2.3.1.51). Catalysed by 1-acyl-sn-glycerol-3-phosphate acyltransferase: SG0102_11860.
Glycerol => sn-Glycerol 3-phosphate. ATP + Glycerol <=> ADP + sn-Glycerol 3-phosphate (R00847, EC 2.7.1.30). Catalysed by glycerol kinase: glpK (SG0102_11230).
Acyl phosphate + sn-Glycerol 3-phosphate => 1-Acyl-sn-glycerol 3-phosphate. Acyl phosphate + sn-Glycerol 3-phosphate <=> 1-Acyl-sn-glycerol 3-phosphate + Orthophosphate (R12241, EC 2.3.1.275). Catalysed by acyl phosphate:glycerol-3-phosphate acyltransferase: plsY1 (SG0102_08400), plsY (SG0102_14780).
1,2-Diacyl-sn-glycerol => Phosphatidate. ATP + 1,2-Diacyl-sn-glycerol <=> ADP + Phosphatidate (R02240, EC 2.7.1.107). Catalysed by diacylglycerol kinase (ATP): dagK (SG0102_21840).
Digalactosyl-diacylglycerol => 1,2-Diacyl-3-beta-D-galactosyl-sn-glycerol. Digalactosyl-diacylglycerol + H2O <=> 1,2-Diacyl-3-beta-D-galactosyl-sn-glycerol + D-Galactose (R04470, EC 3.2.1.22). Catalysed by alpha-galactosidase: melA (SG0102_02850), SG0102_15380.
1,2-Diacyl-sn-glycerol => 1,2-Diacyl-3-alpha-D-glucosyl-sn-glycerol. UDP-glucose + 1,2-Diacyl-sn-glycerol <=> UDP + 1,2-Diacyl-3-alpha-D-glucosyl-sn-glycerol (R10850, EC 2.4.1.337). Catalysed by 1,2-diacylglycerol 3-alpha-glucosyltransferase: SG0102_13560.
Glycerol <=> Glycerone. Glycerol + NAD+ <=> Glycerone + NADH + H+ (R01034, EC 1.1.1.6). Catalysed by glycerol dehydrogenase: gldA (SG0102_11680).
D-Glyceraldehyde <=> D-Glycerate. D-Glyceraldehyde + NAD+ + H2O <=> D-Glycerate + NADH + H+ (R01752, EC 1.2.1.3). Catalysed by aldehyde dehydrogenase (NAD+): SG0102_19720, aldH (SG0102_29590).
D-Glycerate => 2-Phospho-D-glycerate. D-Glycerate + ATP <=> 2-Phospho-D-glycerate + ADP (R08572, EC 2.7.1.165). Catalysed by glycerate 2-kinase: SG0102_19850, garK (SG0102_20670).
Acyl-[acyl-carrier protein] => Acyl phosphate. Acyl-[acyl-carrier protein] + Orthophosphate <=> Acyl phosphate + Acyl-carrier protein (R12240, EC 2.3.1.274). Catalysed by phosphate acyltransferase: plsX (SG0102_10860).
